CTP biosynthesis via salvage pathway in Faecalibacillus faecis

Class: Pyrimidine metabolism. Proteins placed by automatic annotation (unreviewed entries).

Sub-pathway: CTP from cytidine
Step 1 of 3: uridine/cytidine kinase (EC 2.7.1.48). Genes: udk (C7U55_08155, A0A2T3FXM6)
  uridine + ATP = UMP + ADP + H(+) [RHEA:16825]
  cytidine + ATP = CMP + ADP + H(+) [RHEA:24674]
